# Nucleotide metabolism > purines > GMP biosynthesis > AMP deaminase activities > N6-methylated-AMP deaminase (MAPDA/ADAL)

Organism: Glycine max
Source: MapMan bin assignment (MapMan store resource 533)

Genes assigned to this bin (4):
glyma.17g015300, LOC100791357, LOC100803676, LOC100812607

Identifier: 6.1.2.1.2
Parent bin: Nucleotide metabolism > purines > GMP biosynthesis > AMP deaminase activities
